(3S)-linalool biosynthesis

Organism: Marchantia polymorpha
Source: MpolymorphaCyc enzyme list, placed on PMN pathways by enzyme name (computationally predicted pathway/genome database)

Identifier: PWY-7141
Synonyms: (S)-linalool biosynthesis; S-(+)-linalool biosynthesis
Pathway class: Aroma Compound Biosynthesis; Linalool Biosynthesis
Linked pathways: prenyl diphosphate -> mevalonate pathway I
Expected taxonomic range: Eukaryota
Expected taxonomic range: Eukaryota
References: PMID 15031409, 17440821, 15668008, 21488169, 11848932, 7864636, 20675444

Summary (from the reference record of this pathway):
General Background Linalool (3,7-dimethyl-1,6-octadien-3-ol), also spelt linaloöl) is an acyclic monoterpene alcohol with a pleasant fragrance associated with a diverse array of plants [PMID 7522061]. It is found in lavender, bergamot, jasmine, basil, rosemary, sage, star-anise, cinnamon, clove, nutmeg, coriander, cardamom, ginger, black pepper and mandarin, and is one of the three terpene compounds principally responsible for Muscat aroma. Linalool is a primary compound in floral scent research. Both enantiomeric forms, (3R)-linalool and (3S)-linalool, occur in nature. Linalool is involved as an attractant in plant interactions with pollinators, herbivores and parasitoids. It has also been shown to be induced by artificial wounding and by jasmonic acid [PMID 17440821]. The de novo synthesis of linalool has been demonstrated in floral tissues [PMID 17440821], barks and roots. Junipers, dicots and monocots emit linalool along with other monoterpenoids. Even though fungi typically do not produce monoterpenes, the de novo synthesis of linalool was demonstrate in some fungi, including the wine yeast strain, Saccharomyces cerevisiae M522, in the absence of grape derived precursors [PMID 15668008]. Recently, it has been demonstrated that linalool is a potent precursor for an advanced biofuel. It can be chemically converted to 1-methyl-cyclopent-2-enol and isobutylene. Dehydration of the alcohol gives rise to methylcyclopentadiene dimers which can be converted into a high density fuel [PMID 21488169]. About this Pathway This pathway naturally occurs in the plant Clarkia breweri, which produces a variety of terpenoids, with (3S)-linalool being a predominant one. GPP synthase (GPPS) catalyzes the synthesis of the C10 monoterpene geranyl diphosphate (GPP) from the C5 compounds isopentenyl diphosphate and dimethylallyl diphosphate [PMID 11848932]. A cDNA encoding the small subunit of the enzyme was isolated from Clarkia breweri and shown to have 45% amino acid sequence identity to the Mentha x piperita GPPS small subunit (GPPS.SSU) [PMID 15031409]. When the Clarkia breweri small subunit was coexpressed with the large subunit of GPPS from Mentha x piperita, it demonstrated geranyl diphosphate synthase activity in vitro [PMID 15031409]. The gene encoding the large subunit of the enzyme has not yet been isolated from Clarkia breweri. (3S)-linalool is produced in a single step from geranylpyrophosphate (GPP) by the monomeric enzyme EC 4.2.3.25, S-linalool synthase (LIS) [PMID 7864636]. LIS activity is detected only in floral tissues of the plant. The pathway was engineered in Saccharomyces cerevisiae to promote the production of (3S)-linalool for commercial purposes. The HMG genes were mutated in Saccharomyces cerevisiae to increase flux through the mevalonate pathway, giving rise to a higher yield of the precursor geranyl diphosphate. The Clarkia breweri Lis gene was simultaneously introduced to produce (S)-linalool synthase which led to enhanced synthesis of (3S)-linalool in yeast [PMID 20675444].

Reaction steps:
1. prenyl diphosphate + 3-methylbut-3-en-1-yl diphosphate => geranyl diphosphate + diphosphate (EC 2.5.1.1; GPPSYN-RXN)
   enzyme: geranyl diphosphate synthase, encoded by Mapoly0043s0003, Mapoly0024s0031, Mapoly0142s0037, Mapoly0142s0042
2. geranyl diphosphate + H2O => (3S)-linalool + diphosphate (EC 4.2.3.25; 4.2.3.25-RXN)
   no enzyme is linked to this step in the database

Genes (4): Mapoly0043s0003, Mapoly0024s0031, Mapoly0142s0037, Mapoly0142s0042
